Sesquiterpenoid and triterpenoid biosynthesis - Paraburkholderia kururiensis
KEGG pathway phun00909
Organism: Paraburkholderia kururiensis (Prokaryotes > Bacteria > Betaproteobacteria > Paraburkholderia)
Projected from a reference pathway through KEGG orthologs, so not all of it need apply to this organism.
Only part of this genome's gene assignments is listed here.
Class: Metabolism > Metabolism of terpenoids and polyketides

Sesquiterpenoids (C15 terpenoids) are a group of terpenoids consisting of three isoprene units. They are derive from farnesyl diphosphate (FPP) and can be cyclized to produce various skeletal structures. Sesquiterpenoid biosynthesis begins with the loss of diphosphate from FPP under the action of sesquiterpene synthesis enzymes, generating an allylic cation that is highly susceptible to intramolecular attacks. Cyclization of the farnesyl cation may take place onto either of the remaining double bonds with the result that 6-, 10-, or 11-membered rings may be formed. Many sesquiterpenoids have been isolated from plants, fungi, marine organisms, and Streptomyces species. This map shows a few examples of acyclic and cyclic sesquiterpenoids.

Reactions:
  Squalene <=> Diploptene (R07322, EC 5.4.99.17). Catalysed by squalene-hopene/tetraprenyl-beta-curcumene cyclase: shc (U0042_03530).
  Squalene => Diplopterol. Squalene + H2O <=> Diplopterol (R07323, EC 4.2.1.129). Catalysed by squalene-hopene/tetraprenyl-beta-curcumene cyclase: shc.
